1,4-dihydroxy-2-naphthoate biosynthesis in Lentzea albida

Class: Quinol/quinone metabolism. Proteins placed by automatic annotation (unreviewed entries).

Sub-pathway: 1,4-dihydroxy-2-naphthoate from chorismate
Step 2 of 7: 2-succinyl-5-enolpyruvyl-6-hydroxy-3-cyclohexene-1-carboxylic-acid synthase (EC 2.2.1.9). Genes: menD (SAMN04488000_104514, A0A1H9JA97)
  isochorismate + 2-oxoglutarate + H(+) = 5-enolpyruvoyl-6-hydroxy-2-succinyl-cyclohex-3-ene-1-carboxylate + CO2 [RHEA:25593]
Step 4 of 7: o-succinylbenzoate synthase (EC 4.2.1.113). Genes: menC (SAMN04488000_101507, A0A1H9BED6)
  (1R,6R)-6-hydroxy-2-succinyl-cyclohexa-2,4-diene-1-carboxylate = 2-succinylbenzoate + H2O [RHEA:10196]
Step 6 of 7: 1,4-dihydroxy-2-naphthoyl-CoA synthase (EC 4.1.3.36). Genes: menB (SAMN04488000_104515, A0A1H9JAC8)
  2-succinylbenzoyl-CoA + H(+) = 1,4-dihydroxy-2-naphthoyl-CoA + H2O [RHEA:26562]

Not placed at a step:
Other members. Genes: SAMN04488000_10254 (A0A1H9DUK9)
